Sulfur relay system - Pseudomonas synxantha LBUM223
KEGG pathway pfb04122
Organism: Pseudomonas synxantha LBUM223 (Prokaryotes > Bacteria > other Gammaproteobacteria > Pseudomonas)
Derived from the reference map by orthology, which does not show that the pathway is active here.
Class: Genetic Information Processing > Folding, sorting and degradation

Ubiquitin and ubiquitin-like proteins (Ubls) are signalling messengers that control many cellular functions, such as cell proliferation, apoptosis, and DNA repair. It is suggested that Ub-protein modification evolved from prokaryotic sulfurtransfer systems. Molybdenum cofactor (Moco) and thiamin are sulfur-containing cofactors whose biosynthesis includes a key sulfur transfer step that uses unique sulfur carrier proteins, MoaD and ThiS. Ubiquitin, MoaD, and ThiS are all structurally related proteins whose C-termini are activated through adenylation by homologous E1-like enzymes. s2T biosynthesis may share similar chemistry with Moco and thiamin synthesis. In Saccharomyces cerevisiae, Urm1 and Uba4 function as part of a ubl protein conjugation system, though they have sequence homology to bacterial sulfur-transfer enzymes and the ability to function in sulfur transfer.

[Interactions and regulation (reference wiring, genes placed by orthology)]
  Key: -> activation, -| inhibition, => induced expression, =| repressed expression, --- binding, -+- dissociation, ..> indirect effect, -/- lost interaction, ... state change.
  VO64_1358 [iscS]/VO64_1950 [iscS] -> VO64_2671 [TST]/VO64_3582 [TST]
  VO64_1358 [iscS]/VO64_1950 [iscS] -> VO64_4605 [tusA]/VO64_4685 [tusA]
  VO64_4605 [tusA]/VO64_4685 [tusA] -> VO64_0880 [tusD]
  VO64_0880 [tusD] -> VO64_0881 [tusC]; VO64_0883 [tusE]
  VO64_0883 [tusE] -> VO64_0901 [mnmA] (binding/association)
  VO64_0464 [moaD]/VO64_4077 [moaD]/VO64_5207 [moaD] --- VO64_3819 [moeB]/VO64_4915 [moeZR]/VO64_5206 [moeZR]
  VO64_0464 [moaD]/VO64_4077 [moaD]/VO64_5207 [moaD] -> VO64_4078 [MOCS2B]
  VO64_1358 [iscS]/VO64_1950 [iscS] -> VO64_3819 [moeB]/VO64_4915 [moeZR]/VO64_5206 [moeZR]
  VO64_0882 [tusB] -> VO64_0881 [tusC]
  VO64_1358 [iscS]/VO64_1950 [iscS] -> VO64_3426 [thiI]

[Genes]
  VO64_1358: Cysteine desulfurase [K04487; EC 2.8.1.7]
  VO64_1950: Cysteine desulfurase, IscS subfamily [K04487; EC 2.8.1.7]
  VO64_2671: Thiosulfate sulfurtransferase, rhodanese [K01011; EC 2.8.1.1, 2.8.1.2]
  VO64_3582: Thiosulfate sulfurtransferase, rhodanese [K01011; EC 2.8.1.1, 2.8.1.2]
  VO64_4605: Rhodanese-like domain protein [K04085; EC 2.8.1.-]
  VO64_4685: tRNA 5-methylaminomethyl-2-thiouridine synthase TusA [K04085; EC 2.8.1.-]
  VO64_0882: tRNA 5-methylaminomethyl-2-thiouridine synthase TusB [K07237]
  VO64_0881: tRNA 5-methylaminomethyl-2-thiouridine synthase TusC [K07236]
  VO64_0880: tRNA 5-methylaminomethyl-2-thiouridine synthase TusD [K07235; EC 2.8.1.-]
  VO64_0883: tRNA 2-thiouridine synthesizing protein E [K11179; EC 2.8.1.-]
  VO64_0901: tRNA-specific 2-thiouridylase MnmA [K00566; EC 2.8.1.13]
  VO64_4078: Molybdenum cofactor biosynthesis protein MoaE [K03635; EC 2.8.1.12]
  VO64_0463: Molybdenum cofactor biosynthesis protein MoaA [K03639; EC 4.1.99.22]
  VO64_1542: Molybdenum cofactor biosynthesis protein MoaA [K03639; EC 4.1.99.22]
  VO64_5432: Molybdenum cofactor biosynthesis protein MoaA [K03639; EC 4.1.99.22]
  VO64_0464: Molybdenum cofactor biosynthesis protein MoaD [K03636]
  VO64_4077: Molybdenum cofactor biosynthesis protein MoaD [K03636]
  VO64_5207: hypothetical protein [K03636]
  VO64_3819: Molybdopterin biosynthesis protein MoeB [K21029; EC 2.7.7.80]
  VO64_4915: Sulfur carrier protein adenylyltransferase ThiF [K21147; EC 2.7.7.80, 2.7.7.-, 2.8.1.11, 2.8.1.-]
  VO64_5206: Sulfur carrier protein adenylyltransferase ThiF [K21147; EC 2.7.7.80, 2.7.7.-, 2.8.1.11, 2.8.1.-]
  VO64_4076: Molybdenum cofactor biosynthesis protein MoaC [K03637; EC 4.6.1.17]
  VO64_0466: Molybdenum cofactor biosynthesis protein MoaB [K03638; EC 2.7.7.75]
  VO64_4864: Molybdenum cofactor biosynthesis protein MoaB [K03638; EC 2.7.7.75]
  VO64_5417: Molybdenum cofactor biosynthesis protein MoaB [K03638; EC 2.7.7.75]
  VO64_3426: tRNA S(4)U 4-thiouridine synthase (former ThiI) [K03151; EC 2.8.1.4]
  VO64_2660: Sulfur carrier protein ThiS [K03154]
